One subsystem of Paraburkholderia_fungorum_MAG_03__testmultiplegenomes_RAST_fbamodel_SEED_model (TheMEMOLab/SalmonMicrobialGenomeAtlas_SMGA), a genome-scale metabolic model of Paraburkholderia fungorum: 12 reactions and 17 genes.
The model file names no subsystems; reactions are grouped by the subsystem or pathway that their identifiers have in BiGG, VMH, KEGG or MetaCyc, so a group may be only a fragment of its pathway.

1. Pyruvate:carbon-dioxide ligase (ADP-forming), EC 6.4.1.1
   ATP + Pyruvate + H2CO3 ⇌ ADP + Phosphate + Oxaloacetate + H+  (cytosol_0)
   Genes: Paraburkholderia_fungorum_MAG_03__testmultiplegenomes.RAST.CDS.6622 or Paraburkholderia_fungorum_MAG_03__testmultiplegenomes.RAST.CDS.2867

2. (S)-malate:NAD+ oxidoreductase, EC 1.1.1.299, 1.1.1.37
   NAD + L-Malate ⇌ NADH + Oxaloacetate + H+  (cytosol_0)
   Genes: Paraburkholderia_fungorum_MAG_03__testmultiplegenomes.RAST.CDS.4439 or Paraburkholderia_fungorum_MAG_03__testmultiplegenomes.RAST.CDS.6423

3. acetyl CoA oxaloacetate C acetyltransferase thioester hydrolysing, EC 2.3.3.1, 2.3.3.16, 2.3.3.3
   H2O + Acetyl-CoA + Oxaloacetate → CoA + H+ + Citrate  (cytosol_0)
   Genes: Paraburkholderia_fungorum_MAG_03__testmultiplegenomes.RAST.CDS.6213 or Paraburkholderia_fungorum_MAG_03__testmultiplegenomes.RAST.CDS.6430 or Paraburkholderia_fungorum_MAG_03__testmultiplegenomes.RAST.CDS.2488 or Paraburkholderia_fungorum_MAG_03__testmultiplegenomes.RAST.CDS.2789

4. citrate hydro lyase cis aconitate forming, EC 4.2.1.3, 4.2.1.4
   Citrate ⇌ H2O + cis-Aconitate  (cytosol_0)
   Genes: Paraburkholderia_fungorum_MAG_03__testmultiplegenomes.RAST.CDS.767

5. isocitrate hydro lyase cis aconitate forming, EC 4.2.1.3
   Isocitrate ⇌ H2O + cis-Aconitate  (cytosol_0)
   Genes: Paraburkholderia_fungorum_MAG_03__testmultiplegenomes.RAST.CDS.767

6. Succinate:CoA ligase (ADP-forming), EC 6.2.1.5
   ATP + CoA + Succinate ⇌ ADP + Phosphate + Succinyl-CoA  (cytosol_0)
   Genes: Paraburkholderia_fungorum_MAG_03__testmultiplegenomes.RAST.CDS.4636 and Paraburkholderia_fungorum_MAG_03__testmultiplegenomes.RAST.CDS.4637

7. succinyl-CoA:enzyme N6-(dihydrolipoyl)lysine S-succinyltransferase, EC 2.3.1.61
   Succinyl-CoA + Dihydrolipoamide ⇌ CoA + S-Succinyldihydrolipoamide  (cytosol_0)
   Genes: Paraburkholderia_fungorum_MAG_03__testmultiplegenomes.RAST.CDS.2738

8. 3-Carboxy-1-hydroxypropyl-ThPP:lipoamde, EC 1.2.4.2
   Lipoamide + 3-Carboxy-1-hydroxypropyl-ThPP ⇌ TPP + S-Succinyldihydrolipoamide  (cytosol_0)
   Genes: Paraburkholderia_fungorum_MAG_03__testmultiplegenomes.RAST.CDS.2737

9. 2-Oxoglutarate:Thiamin diphosphate 2-oxidoreductase(decarboxylating, EC 1.2.4.2
   2-Oxoglutarate + TPP + H+ → CO2 + 3-Carboxy-1-hydroxypropyl-ThPP  (cytosol_0)
   Genes: Paraburkholderia_fungorum_MAG_03__testmultiplegenomes.RAST.CDS.2737

10. S malate hydro lyase fumarate forming, EC 4.2.1.2
   L-Malate ⇌ H2O + Fumarate  (cytosol_0)
   Genes: Paraburkholderia_fungorum_MAG_03__testmultiplegenomes.RAST.CDS.3098 or Paraburkholderia_fungorum_MAG_03__testmultiplegenomes.RAST.CDS.4558

11. Isocitrate:NADP+ oxidoreductase (decarboxylating), EC 1.1.1.42
   NADP + Isocitrate ⇌ NADPH + H+ + Oxalosuccinate  (cytosol_0)
   Genes: Paraburkholderia_fungorum_MAG_03__testmultiplegenomes.RAST.CDS.6232 or Paraburkholderia_fungorum_MAG_03__testmultiplegenomes.RAST.CDS.2834

12. oxalosuccinate carboxy lyase 2 oxoglutarate forming, EC 1.1.1.42, 4.1.1.-
   H+ + Oxalosuccinate → CO2 + 2-Oxoglutarate  (cytosol_0)
   Genes: Paraburkholderia_fungorum_MAG_03__testmultiplegenomes.RAST.CDS.6232 or Paraburkholderia_fungorum_MAG_03__testmultiplegenomes.RAST.CDS.2834

Genes: Paraburkholderia_fungorum_MAG_03__testmultiplegenomes.RAST.CDS.6232, Paraburkholderia_fungorum_MAG_03__testmultiplegenomes.RAST.CDS.2834, Paraburkholderia_fungorum_MAG_03__testmultiplegenomes.RAST.CDS.2737, Paraburkholderia_fungorum_MAG_03__testmultiplegenomes.RAST.CDS.6622, Paraburkholderia_fungorum_MAG_03__testmultiplegenomes.RAST.CDS.2867, Paraburkholderia_fungorum_MAG_03__testmultiplegenomes.RAST.CDS.2738, Paraburkholderia_fungorum_MAG_03__testmultiplegenomes.RAST.CDS.4439, Paraburkholderia_fungorum_MAG_03__testmultiplegenomes.RAST.CDS.6423, Paraburkholderia_fungorum_MAG_03__testmultiplegenomes.RAST.CDS.4636, Paraburkholderia_fungorum_MAG_03__testmultiplegenomes.RAST.CDS.4637, Paraburkholderia_fungorum_MAG_03__testmultiplegenomes.RAST.CDS.3098, Paraburkholderia_fungorum_MAG_03__testmultiplegenomes.RAST.CDS.4558, Paraburkholderia_fungorum_MAG_03__testmultiplegenomes.RAST.CDS.767, Paraburkholderia_fungorum_MAG_03__testmultiplegenomes.RAST.CDS.6213, Paraburkholderia_fungorum_MAG_03__testmultiplegenomes.RAST.CDS.6430, Paraburkholderia_fungorum_MAG_03__testmultiplegenomes.RAST.CDS.2488, Paraburkholderia_fungorum_MAG_03__testmultiplegenomes.RAST.CDS.2789

Subsystem: Citrate cycle (TCA cycle)